Pathway: Glycine, serine and threonine metabolism - Paenibacillus macerans
KEGG pathway pmae00260
Organism: Paenibacillus macerans (Prokaryotes > Bacteria > Bacilli > Paenibacillus)
Genes are placed on KEGG's reference pathway by orthology. The organism may not use every step.
Only part of this genome's gene assignments is listed here.
Class: Metabolism > Amino acid metabolism

Serine is derived from 3-phospho-D-glycerate, an intermediate of glycolysis, and glycine is derived from serine. Threonine is an essential amino acid, which animals cannot synthesize. In bacteria and plants, threonine is derived from aspartate.

## Serine biosynthesis, glycerate-3P => serine (module M00020, complete in this genome)
1. 3-Phospho-D-glycerate <=> 3-Phosphonooxypyruvate. 3-Phospho-D-glycerate + NAD+ <=> 3-Phosphonooxypyruvate + NADH + H+ (R01513, EC 1.1.1.95). Catalysed by D-3-phosphoglycerate dehydrogenase / 2-oxoglutarate reductase: serA (LMZ02_24780).
2. 3-Phosphonooxypyruvate <=> O-Phospho-L-serine. O-Phospho-L-serine + 2-Oxoglutarate <=> 3-Phosphonooxypyruvate + L-Glutamate (R04173, EC 2.6.1.52). Catalysed by phosphoserine aminotransferase: serC (LMZ02_14290).
3. O-Phospho-L-serine => L-Serine. O-Phospho-L-serine + H2O <=> L-Serine + Orthophosphate (R00582, EC 3.1.3.3). Catalysed by phosphoserine phosphatase: LMZ02_20245.

## Glycine cleavage system (module M00621, complete in this genome)
1. Glycine + Lipoylprotein <=> [Protein]-S8-aminomethyldihydrolipoyllysine + CO2 (R03425, EC 1.4.4.2). Catalysed by glycine cleavage system P protein (glycine dehydrogenase) subunit 1: gcvPA (LMZ02_18370); glycine cleavage system P protein (glycine dehydrogenase) subunit 2: gcvPB (LMZ02_18365).
2. [Protein]-S8-aminomethyldihydrolipoyllysine + Tetrahydrofolate <=> Dihydrolipoylprotein + 5,10-Methylenetetrahydrofolate + Ammonia (R04125, EC 2.1.2.10). Catalysed by glycine cleavage system T protein (aminomethyltransferase): gcvT (LMZ02_18375).
3. Dihydrolipoylprotein => Lipoylprotein. Dihydrolipoylprotein + NAD+ <=> Lipoylprotein + NADH + H+ (R03815, EC 1.8.1.4). Catalysed by dihydrolipoyl dehydrogenase: lpdA (LMZ02_20385), lpdA (LMZ02_25115).
4. From the substrate of step 2: Glycine + Tetrahydrofolate => Ammonia + 5,10-Methylenetetrahydrofolate. Glycine + Tetrahydrofolate + NAD+ <=> 5,10-Methylenetetrahydrofolate + Ammonia + CO2 + NADH + H+ (R01221, EC 1.4.1.27). Catalysed by glycine cleavage system P protein (glycine dehydrogenase) subunit 1: gcvPA; glycine cleavage system P protein (glycine dehydrogenase) subunit 2: gcvPB; dihydrolipoyl dehydrogenase: lpdA; glycine cleavage system T protein (aminomethyltransferase): gcvT; glycine cleavage system H protein: gcvH (LMZ02_18380).

## Threonine biosynthesis, aspartate => homoserine => threonine (module M00018, partly present)
1. L-Aspartate => 4-Phospho-L-aspartate. ATP + L-Aspartate <=> ADP + 4-Phospho-L-aspartate (R00480, EC 2.7.2.4). Catalysed by aspartate kinase: dapG (LMZ02_23240), LMZ02_25265.
2. 4-Phospho-L-aspartate => L-Aspartate 4-semialdehyde. L-Aspartate 4-semialdehyde + Orthophosphate + NADP+ <=> 4-Phospho-L-aspartate + NADPH + H+ (R02291, EC 1.2.1.11). Catalysed by aspartate-semialdehyde dehydrogenase: asd (LMZ02_03075).
3. L-Aspartate 4-semialdehyde <=> L-Homoserine. L-Homoserine + NAD+ <=> L-Aspartate 4-semialdehyde + NADH + H+ (R01773, EC 1.1.1.3). Catalysed by homoserine dehydrogenase: LMZ02_29275. Alternatively: L-Homoserine + NADP+ <=> L-Aspartate 4-semialdehyde + NADPH + H+ (R01775, EC 1.1.1.3). Catalysed by homoserine dehydrogenase: LMZ02_29275.
4. L-Homoserine => O-Phospho-L-homoserine. ATP + L-Homoserine <=> ADP + O-Phospho-L-homoserine (R01771, EC 2.7.1.39). Catalysed by homoserine kinase: thrB (LMZ02_29265).
5. O-Phospho-L-homoserine => L-Threonine. Reaction R01466.

## Further reactions
- L-Aspartate 4-semialdehyde => L-2,4-Diaminobutanoate. L-Glutamate + L-Aspartate 4-semialdehyde <=> 2-Oxoglutarate + L-2,4-Diaminobutanoate (R06977, EC 2.6.1.76). Catalysed by diaminobutyrate-2-oxoglutarate transaminase: LMZ02_21550.
- Glycine <=> L-Serine. 5,10-Methylenetetrahydrofolate + Glycine + H2O <=> Tetrahydrofolate + L-Serine (R00945, EC 2.1.2.1). Catalysed by glycine hydroxymethyltransferase: LMZ02_02470.
- L-Serine => Pyruvate. L-Serine <=> Pyruvate + Ammonia (R00220, EC 4.3.1.17, 4.3.1.19). Catalysed by L-serine dehydratase: sdaAB (LMZ02_12255), sdaAA (LMZ02_12260); threonine dehydratase: ilvA (LMZ02_10965).
- L-Threonine => 2-Oxobutanoate. L-Threonine <=> 2-Oxobutanoate + Ammonia (R00996, EC 4.3.1.19). Catalysed by threonine dehydratase: ilvA.
- L-Serine => Phosphatidylserine. CDP-diacylglycerol + L-Serine <=> CMP + Phosphatidylserine (R01800, EC 2.7.8.8). Catalysed by CDP-diacylglycerol---serine O-phosphatidyltransferase: pssA (LMZ02_01415).
- L-Serine => L-Tryptophan. L-Serine + Indoleglycerol phosphate <=> L-Tryptophan + D-Glyceraldehyde 3-phosphate + H2O (R02722, EC 4.2.1.20). Catalysed by tryptophan synthase alpha chain: trpA (LMZ02_24535); tryptophan synthase beta chain: trpB (LMZ02_24540).
- D-Glycerate <=> Hydroxypyruvate. D-Glycerate + NAD+ <=> Hydroxypyruvate + NADH + H+ (R01388, EC 1.1.1.81). Catalysed by glyoxylate/hydroxypyruvate/2-ketogluconate reductase: LMZ02_13565.
- D-Glycerate <=> Hydroxypyruvate. D-Glycerate + NADP+ <=> Hydroxypyruvate + NADPH + H+ (R01392, EC 1.1.1.79, 1.1.1.81). Catalysed by glyoxylate/hydroxypyruvate/2-ketogluconate reductase: LMZ02_13565.
- D-Glycerate => 2-Phospho-D-glycerate. D-Glycerate + ATP <=> 2-Phospho-D-glycerate + ADP (R08572, EC 2.7.1.165). Catalysed by glycerate 2-kinase: LMZ02_03755, LMZ02_18965.
- 2-Phospho-D-glycerate <=> 3-Phospho-D-glycerate (R01518, EC 5.4.2.11, 5.4.2.12). Catalysed by 2,3-bisphosphoglycerate-dependent phosphoglycerate mutase: gpmA (LMZ02_23880), LMZ02_30215; 2,3-bisphosphoglycerate-independent phosphoglycerate mutase: gpmI (LMZ02_06695).

## Modules complete in this genome
- Serine biosynthesis, glycerate-3P => serine (M00020)
- Glycine cleavage system (M00621)
